Organism: Xylaria flabelliformis. Proteins placed by automatic annotation (unreviewed entries).

Sub-pathway: L-homocysteine from S-adenosyl-L-homocysteine
Step 1 of 1: adenosylhomocysteinase (EC 3.13.2.1). Genes: FHL15_000137 (A0A553IF09)
  S-adenosyl-L-homocysteine + H2O = L-homocysteine + adenosine [RHEA:21708]

Pathway: L-homocysteine biosynthesis (amino-acid biosynthesis) in Xylaria flabelliformis.
